Geranylgeranyldiphosphate biosynthesis II (plastidic)

Organism: Arabidopsis thaliana
Source: Plant Reactome R-ATH-1119545; GO: geranylgeranyl diphosphate biosynthetic process (GO:0033386)

Inferred computationally, by protein orthology, from the curated rice pathway; names of forms and residue numbers follow that pathway's proteins.

Parent pathway: Secondary metabolism

Steps:

1. 3-phosphoshikimate 1-carboxyvinyltransferase
Inputs: IPPP + FAPP
Outputs: geranylgeranyl diphosphate + PPi
Location: plastid stroma
Catalysed by: 3-phosphoshikimate 1-carboxyvinyltransferase, geranylgeranyl diphosphate synthase activity (EC 2.5.1.29)
Where:
  IPPP = isopentenyl diphosphate(3-)
  FAPP = 2-trans,6-trans-farnesyl diphosphate(3-)
  geranylgeranyl diphosphate = 2-trans,6-trans,10-trans-geranylgeranyl diphosphate
  3-phosphoshikimate 1-carboxyvinyltransferase = any of FTA, ERA1

Genes (2): ERA1, FTA